Organism: Solanum lycopersicum
Source: MapMan bin assignment (MapMan store resource 539)

Genes assigned to this bin (1):
- LOC104648382 (protein PATRONUS 2-like)

MapMan bin: Cell division > cell cycle organisation > sister chromatid separation > cohesin dissociation > centromeric cohesion protection factor (PANS1)
Identifier: 13.2.5.4.1
Parent bin: Cell division > cell cycle organisation > sister chromatid separation > cohesin dissociation
